Terpenoid backbone biosynthesis - Streptococcus parasanguinis ATCC 15912
KEGG pathway scp00900
Organism: Streptococcus parasanguinis ATCC 15912 (Prokaryotes > Bacteria > Bacilli > Streptococcus)
The steps and any description are KEGG's general ones. This genome's genes are matched to them by orthology.
Class: Metabolism > Metabolism of terpenoids and polyketides

Terpenoids, also known as isoprenoids, are a large class of natural products consisting of isoprene (C5) units. There are two biosynthetic pathways, the mevalonate pathway and the non-mevalonate pathway or the MEP/DOXP pathway, for the terpenoid building blocks: isopentenyl diphosphate (IPP) and dimethylallyl diphosphate (DMAPP). The action of prenyltransferases then generates higher-order building blocks: geranyl diphosphate (GPP), farsenyl diphosphate (FPP), and geranylgeranyl diphosphate (GGPP), which are the precursors of monoterpenoids (C10), sesquiterpenoids (C15), and diterpenoids (C20), respectively. Condensation of these building blocks gives rise to the precursors of sterols (C30) and carotenoids (C40). The MEP/DOXP pathway is absent in higher animals and fungi, but in green plants the MEP/DOXP and mevalonate pathways co-exist in separate cellular compartments. The MEP/DOXP pathway, operating in the plastids, is responsible for the formation of essential oil monoterpenes and linalyl acetate, some sesquiterpenes, diterpenes, and carotenoids and phytol. The mevalonate pathway, operating in the cytosol, gives rise to triterpenes, sterols, and most sesquiterpenes.

C10-C20 isoprenoid biosynthesis, bacteria (module M00364, complete in this genome)
1) Dimethylallyl diphosphate + Isopentenyl diphosphate => Geranyl diphosphate. Dimethylallyl diphosphate + Isopentenyl diphosphate <=> Diphosphate + Geranyl diphosphate (R01658, EC 2.5.1.1). Catalysed by geranylgeranyl diphosphate synthase, type II: HMPREF0833_10083.
2) Geranyl diphosphate + Isopentenyl diphosphate => trans,trans-Farnesyl diphosphate. Geranyl diphosphate + Isopentenyl diphosphate <=> Diphosphate + trans,trans-Farnesyl diphosphate (R02003, EC 2.5.1.10). Catalysed by geranylgeranyl diphosphate synthase, type II: HMPREF0833_10083.
3) trans,trans-Farnesyl diphosphate + Isopentenyl diphosphate => Geranylgeranyl diphosphate. trans,trans-Farnesyl diphosphate + Isopentenyl diphosphate <=> Diphosphate + Geranylgeranyl diphosphate (R02061, EC 2.5.1.29). Catalysed by geranylgeranyl diphosphate synthase, type II: HMPREF0833_10083.

C5 isoprenoid biosynthesis, mevalonate pathway (module M00095, partly present)
1) Acetyl-CoA <=> Acetoacetyl-CoA. Reaction R00238. No gene is listed for this step.
2) Acetoacetyl-CoA + Acetyl-CoA => (S)-3-Hydroxy-3-methylglutaryl-CoA. (S)-3-Hydroxy-3-methylglutaryl-CoA + CoA <=> Acetyl-CoA + H2O + Acetoacetyl-CoA (R01978, EC 2.3.3.10). Catalysed by hydroxymethylglutaryl-CoA synthase: HMPREF0833_11226.
3) (S)-3-Hydroxy-3-methylglutaryl-CoA => (R)-Mevalonate. Reaction R02082. No gene is listed for this step.
4) (R)-Mevalonate => (R)-5-Phosphomevalonate. ATP + (R)-Mevalonate <=> ADP + (R)-5-Phosphomevalonate (R02245, EC 2.7.1.36). Catalysed by mevalonate kinase: mvk (HMPREF0833_11234).
5) (R)-5-Phosphomevalonate => (R)-5-Diphosphomevalonate. ATP + (R)-5-Phosphomevalonate <=> ADP + (R)-5-Diphosphomevalonate (R03245, EC 2.7.4.2). Catalysed by phosphomevalonate kinase: HMPREF0833_11232.
6) (R)-5-Diphosphomevalonate => Isopentenyl diphosphate. ATP + (R)-5-Diphosphomevalonate <=> ADP + Orthophosphate + Isopentenyl diphosphate + CO2 (R01121, EC 4.1.1.33). Catalysed by diphosphomevalonate decarboxylase: mvaD (HMPREF0833_11233).
7) Isopentenyl diphosphate <=> Dimethylallyl diphosphate (R01123, EC 5.3.3.2). Catalysed by isopentenyl-diphosphate Delta-isomerase: fni (HMPREF0833_11231).

Further reactions
- (S)-3-Hydroxy-3-methylglutaryl-CoA <=> (R)-Mevalonate. (R)-Mevalonate + CoA + 2 NAD+ <=> (S)-3-Hydroxy-3-methylglutaryl-CoA + 2 NADH + 2 H+ (R02081, EC 1.1.1.88). Catalysed by hydroxymethylglutaryl-CoA reductase: HMPREF0833_11227.
- trans,trans-Farnesyl diphosphate => di-trans,poly-cis-Undecaprenyl diphosphate. trans,trans-Farnesyl diphosphate + 8 Isopentenyl diphosphate <=> di-trans,poly-cis-Undecaprenyl diphosphate + 8 Diphosphate (R06447, EC 2.5.1.31). Catalysed by undecaprenyl diphosphate synthase: uppS (HMPREF0833_11751).

Compounds on the reference map, across all species
Pyruvate; Acetyl-CoA; D-Glyceraldehyde 3-phosphate; Isopentenyl diphosphate; Dimethylallyl diphosphate; Acetoacetyl-CoA; Geranyl diphosphate; Geranylgeranyl diphosphate; (S)-3-Hydroxy-3-methylglutaryl-CoA; (R)-Mevalonate; trans,trans-Farnesyl diphosphate; (R)-5-Phosphomevalonate; (2E,6E)-Farnesol; (R)-5-Diphosphomevalonate; all-trans-Hexaprenyl diphosphate; cis-1,4-Polyisoprene; 2-trans,6-trans-Farnesal; all-trans-Nonaprenyl diphosphate; all-trans-Octaprenyl diphosphate; all-trans-Heptaprenyl diphosphate; Protein C-terminal S-farnesyl-L-cysteine; di-trans,poly-cis-Undecaprenyl diphosphate; Protein C-terminal S-farnesyl-L-cysteine methyl ester; Phytyl diphosphate; ditrans,polycis-Polyprenyl diphosphate; Polyprenol; 2-C-Methyl-D-erythritol 4-phosphate; 4-(Cytidine 5'-diphospho)-2-C-methyl-D-erythritol; 2-Phospho-4-(cytidine 5'-diphospho)-2-C-methyl-D-erythritol; 1-Deoxy-D-xylulose 5-phosphate; 2-C-Methyl-D-erythritol 2,4-cyclodiphosphate; 1-Hydroxy-2-methyl-2-butenyl 4-diphosphate; Isoprene; 2-cis,6-trans-Farnesyl diphosphate; all-trans-Decaprenyl diphosphate; trans,octacis-Decaprenyl diphosphate; Farnesylcysteine; 2-cis,6-cis-Farnesyl diphosphate; tritrans,heptacis-Undecaprenyl diphosphate; trans,polycis-Polyprenyl diphosphate; S-Farnesyl protein; trans,trans-Farnesyl phosphate; Isopentenyl phosphate; (R)-Mevalonate 3-phosphate; (R)-Mevalonate 3,5-bisphosphate; trans-Anhydromevalonate 5-phosphate

Modules complete in this genome
- C10-C20 isoprenoid biosynthesis, bacteria (M00364)

Related pathways
- Glycolysis / Gluconeogenesis; Ubiquinone and other terpenoid-quinone biosynthesis; Cysteine and methionine metabolism
